Organism: Mongoliitalea lutea. Proteins placed by automatic annotation (unreviewed entries).

Sub-pathway: (S)-tetrahydrodipicolinate from L-aspartate
Step 1 of 4: aspartate kinase (EC 2.7.2.4). Genes: lysC (GCM10008106_27250, A0A8J3D0C2), GCM10008106_08070 (A0A8J3G4D2)
  L-aspartate + ATP = 4-phospho-L-aspartate + ADP [RHEA:23776]
Step 1 of 4: aspartate kinase (EC 2.7.2.4); homoserine dehydrogenase (EC 1.1.1.3). Genes: thrA (GCM10008106_22710, A0A8J3CXQ2)
  L-aspartate + ATP = 4-phospho-L-aspartate + ADP [RHEA:23776]
  L-homoserine + NADP(+) = L-aspartate 4-semialdehyde + NADPH + H(+) [RHEA:15761]
  L-homoserine + NAD(+) = L-aspartate 4-semialdehyde + NADH + H(+) [RHEA:15757]
Step 2 of 4: aspartate-semialdehyde dehydrogenase (EC 1.2.1.11). Genes: asd (GCM10008106_28240, A0A8J3CZ50)
  L-aspartate 4-semialdehyde + phosphate + NADP(+) = 4-phospho-L-aspartate + NADPH + H(+) [RHEA:24284]
Step 3 of 4: 4-hydroxy-tetrahydrodipicolinate synthase (EC 4.3.3.7). Genes: dapA (GCM10008106_26040, A0A8J3CYA3)
  L-aspartate 4-semialdehyde + pyruvate = (2S,4S)-4-hydroxy-2,3,4,5-tetrahydrodipicolinate + H2O + H(+) [RHEA:34171]
Step 4 of 4: 4-hydroxy-tetrahydrodipicolinate reductase (EC 1.17.1.8). Genes: dapB (GCM10008106_04020, A0A8J3G3Y4)
  (S)-2,3,4,5-tetrahydrodipicolinate + NADP(+) + H2O = (2S,4S)-4-hydroxy-2,3,4,5-tetrahydrodipicolinate + NADPH + H(+) [RHEA:35331]
  (S)-2,3,4,5-tetrahydrodipicolinate + NAD(+) + H2O = (2S,4S)-4-hydroxy-2,3,4,5-tetrahydrodipicolinate + NADH + H(+) [RHEA:35323]

Sub-pathway: DL-2,6-diaminopimelate from LL-2,6-diaminopimelate
Step 1 of 1: diaminopimelate epimerase (EC 5.1.1.7). Genes: dapF (GCM10008106_30100, A0A8J3D0Z3)
  (2S,6S)-2,6-diaminopimelate = meso-2,6-diaminopimelate [RHEA:15393]

Sub-pathway: L-lysine from DL-2,6-diaminopimelate
Step 1 of 1: diaminopimelate decarboxylase (EC 4.1.1.20). Genes: lysA (GCM10008106_30270, A0A8J3G6F1)
  meso-2,6-diaminopimelate + H(+) = L-lysine + CO2 [RHEA:15101]

Pathway: L-lysine biosynthesis via DAP pathway (amino-acid biosynthesis) in Mongoliitalea lutea.
